One subsystem of EMBL GEMs Robbsia andropogonis ICMP2807, a genome-scale metabolic model of Robbsia andropogonis ICMP2807: 4 reactions and 2 genes.
The model file names no subsystems; reactions are grouped by the subsystem or pathway that their identifiers have in BiGG, VMH, KEGG or MetaCyc, so a group may be only a fragment of its pathway.

- ATP + Deoxycytidine → ADP + DCMP + H+ in the cytosol. Deoxycytidine kinase (EC 2.7.1.145, 2.7.1.213, 2.7.1.74), encoded by WP_096349177.1.
- ATP + Deoxyinosine → ADP + DIMP in the cytosol. Deoxyinosine kinase, no gene assigned.
- ATP + N2-Formyl-N1-(5-phospho-D-ribosyl)glycinamide + L-Glutamine + H2O → ADP + 2-(Formamido)-N1-(5-phospho-D-ribosyl)acetamidine + L-Glutamate + 2 H+ + Phosphate in the cytosol. Phosphoribosylformylglycinamidine synthase (EC 6.3.5.3), no gene assigned.
- 2 H2O + O2 + Urate → Allantoin + CO2 + Hydrogen peroxide in the cytosol. Uricase (EC 1.7.3.3), encoded by uraH.

Subsystem: Nucleotides and nucleic acids